# Homologous recombination - Streptococcus australis
KEGG pathway saup03440
Organism: Streptococcus australis (Prokaryotes > Bacteria > Bacilli > Streptococcus)
Projected from a reference pathway through KEGG orthologs, so not all of it need apply to this organism.
Class: Genetic Information Processing > Replication and repair

[Genes]
- recJ (NCTC3168_01874): single-stranded-DNA-specific exonuclease RecJ [K07462; EC 3.1.-.-]
- ssb2 (NCTC3168_00537): single-strand binding protein [K03111]
- ssb (NCTC3168_01121): single-stranded DNA-binding protein [K03111]
- recF (NCTC3168_00787): DNA replication and repair protein [K03629]
- recO (NCTC3168_00729): recombination protein O [K03584]
- recR (NCTC3168_00100): recombination protein R [K06187]
- recA (NCTC3168_00845): recombinase A [K03553]
- polA (NCTC3168_00647): DNA polymerase I [K02335; EC 2.7.7.7]
- ruvA (NCTC3168_00842): crossover junction ATP-dependent DNA helicase RuvA [K03550]
- ruvB (NCTC3168_00702): Holliday junction DNA helicase RuvB [K03551; EC 5.6.2.4]
- recG (NCTC3168_01143): DNA helicase RecG [K03655; EC 5.6.2.4]
- recD (NCTC3168_01016): helicase [K03581; EC 3.1.11.5]
- dnaE (NCTC3168_01964): DNA-directed DNA polymerase III subunit alpha [K02337; EC 2.7.7.7]
- polC_2 (NCTC3168_00417): DNA polymerase III PolC [K03763; EC 2.7.7.7]
- dnaN (NCTC3168_00771): DNA-directed DNA polymerase III subunit beta [K02338; EC 2.7.7.7]
- dnaX (NCTC3168_01928): DNA polymerase III, gamma/tau subunit DnaX [K02343; EC 2.7.7.7]
- holA (NCTC3168_00069): DNA-directed DNA polymerase III subunit delta [K02340; EC 2.7.7.7]
- holB (NCTC3168_01273): DNA polymerase III subunit delta' [K02341; EC 2.7.7.7]
- dnaQ (NCTC3168_00999): DNA-directed DNA polymerase III subunit epsilon [K02342; EC 2.7.7.7]
- priA (NCTC3168_00259): primosome assembly protein PriA [K04066; EC 5.6.2.4]
